Pathway: Biosynthesis of various plant secondary metabolites - Erwinia tasmaniensis
KEGG pathway eta00999
Organism: Erwinia tasmaniensis (Prokaryotes > Bacteria > Enterobacteria > Erwinia)
Projected from a reference pathway through KEGG orthologs, so not all of it need apply to this organism.
Class: Metabolism > Biosynthesis of other secondary metabolites

Reactions:
* L-Methionine => S-Adenosyl-L-methionine. Orthophosphate + Diphosphate + S-Adenosyl-L-methionine <=> ATP + L-Methionine + H2O (R00177, EC 2.5.1.6). Catalysed by S-adenosylmethionine synthetase: metK (ETA_28260).
* cis-beta-D-Glucosyl-2-hydroxycinnamate => cis-2-Hydroxycinnamate. cis-beta-D-Glucosyl-2-hydroxycinnamate + H2O <=> cis-2-Hydroxycinnamate + D-Glucose (R04998, EC 3.2.1.21). Catalysed by beta-glucosidase: bglX (ETA_22420).
* 3-Dehydroshikimate => 3,5-Dehydroshikimate. 3-Dehydroshikimate + NADP+ <=> 3,5-Dehydroshikimate + NADPH + H+ (R12885, EC 1.1.1.25). Catalysed by shikimate dehydrogenase: ETA_25900, aroE (ETA_31230).
